Pathway: Nitrogen metabolism - Allobrachymonas wangyanguii
KEGG pathway bwn00910
Organism: Allobrachymonas wangyanguii (Prokaryotes > Bacteria > Betaproteobacteria > Allobrachymonas)
Genes are placed on KEGG's reference pathway by orthology. The organism may not use every step.
Only part of this genome's gene assignments is listed here.
Class: Metabolism > Energy metabolism

[Reactions]
Nitrous oxide => Nitrogen. Nitrogen + 2 Ferricytochrome c + H2O <=> Nitrous oxide + 2 Ferrocytochrome c + 2 H+ (R02804, EC 1.7.2.4). Catalysed by nitrous-oxide reductase: nosZ (ACI3EV_11455).
Nitrate <=> Nitrite. Nitrite + Acceptor + H2O <=> Nitrate + Reduced acceptor (R00798, EC 1.7.99.-). Catalysed by nitrate reductase / nitrite oxidoreductase, beta subunit: narH (ACI3EV_10520); nitrate reductase gamma subunit: narI (ACI3EV_10510).
Nitrate => Nitrite. Nitrate + Hydroquinone <=> Nitrite + Quinone + H2O (R09497, EC 1.7.5.1). Catalysed by nitrate reductase / nitrite oxidoreductase, beta subunit: narH; nitrate reductase gamma subunit: narI.
L-Glutamate <=> Ammonia. L-Glutamate + NADP+ + H2O <=> 2-Oxoglutarate + Ammonia + NADPH + H+ (R00248, EC 1.4.1.13, 1.4.1.4). Catalysed by glutamate dehydrogenase (NADP+): gdhA (ACI3EV_06375); glutamate synthase (NADPH) small chain: ACI3EV_10275.
L-Glutamine => L-Glutamate. 2 L-Glutamate + NADP+ <=> L-Glutamine + 2-Oxoglutarate + NADPH + H+ (R00114, EC 1.4.1.13). Catalysed by glutamate synthase (NADPH) small chain: ACI3EV_10275.
HCO3- + Cyanate => Carbamate. Cyanate + H+ + HCO3- <=> CO2 + Carbamate (R03546, EC 4.2.1.104). Catalysed by cyanate lyase: cynS (ACI3EV_08845).

[Other genes on the map]
ACI3EV_10535: nitrate/nitrite transporter [K02575]
